Pathway: Arginine biosynthesis - Psychromicrobium lacuslunae
KEGG pathway ari00220
Organism: Psychromicrobium lacuslunae (Prokaryotes > Bacteria > Actinomycetota > Psychromicrobium)
The steps and any description are KEGG's general ones. This genome's genes are matched to them by orthology.
Class: Metabolism > Amino acid metabolism

Ornithine-ammonia cycle (module M00978, complete in this genome):
1. Ammonia => L-Glutamine. ATP + L-Glutamate + Ammonia <=> ADP + Orthophosphate + L-Glutamine (R00253, EC 6.3.1.2). Catalysed by glutamine synthetase: UM93_02970, UM93_03020.
2. L-Glutamine => Carbamoyl phosphate. 2 ATP + L-Glutamine + HCO3- + H2O <=> 2 ADP + Orthophosphate + L-Glutamate + Carbamoyl phosphate (R00575, EC 6.3.5.5). Catalysed by carbamoyl-phosphate synthase large subunit: carB (UM93_04720); carbamoyl-phosphate synthase small subunit: UM93_04715.
3. Carbamoyl phosphate => L-Citrulline. Carbamoyl phosphate + L-Ornithine <=> Orthophosphate + L-Citrulline (R01398, EC 2.1.3.3). Catalysed by ornithine carbamoyltransferase: UM93_02070.
4. L-Citrulline => N-(L-Arginino)succinate. ATP + L-Citrulline + L-Aspartate <=> AMP + Diphosphate + N-(L-Arginino)succinate (R01954, EC 6.3.4.5). Catalysed by argininosuccinate synthase: UM93_02080.
5. N-(L-Arginino)succinate => L-Arginine. N-(L-Arginino)succinate <=> Fumarate + L-Arginine (R01086, EC 4.3.2.1). Catalysed by argininosuccinate lyase: UM93_02085.
6. L-Arginine => CO2 + Ammonia. L-Arginine + 2 H2O <=> L-Ornithine + CO2 + 2 Ammonia (R13308, EC 3.5.3.27). Catalysed by arginine dihydrolase: UM93_02370.

Ornithine biosynthesis, glutamate => ornithine (module M00028, complete in this genome):
1. L-Glutamate => N-Acetyl-L-glutamate. Acetyl-CoA + L-Glutamate <=> CoA + N-Acetyl-L-glutamate (R00259, EC 2.3.1.1). Catalysed by amino-acid N-acetyltransferase: UM93_14275; glutamate N-acetyltransferase / amino-acid N-acetyltransferase: UM93_02055; N-acetylglutamate synthase: UM93_04595.
2. N-Acetyl-L-glutamate => N-Acetyl-L-glutamate 5-phosphate. ATP + N-Acetyl-L-glutamate <=> ADP + N-Acetyl-L-glutamate 5-phosphate (R02649, EC 2.7.2.8). Catalysed by acetylglutamate kinase: UM93_02060.
3. N-Acetyl-L-glutamate 5-phosphate => N-Acetyl-L-glutamate 5-semialdehyde. N-Acetyl-L-glutamate 5-semialdehyde + Orthophosphate + NADP+ <=> N-Acetyl-L-glutamate 5-phosphate + NADPH + H+ (R03443, EC 1.2.1.38). Catalysed by N-acetyl-gamma-glutamyl-phosphate reductase: UM93_02050.
4. N-Acetyl-L-glutamate 5-semialdehyde => N-Acetylornithine. N-Acetylornithine + 2-Oxoglutarate <=> N-Acetyl-L-glutamate 5-semialdehyde + L-Glutamate (R02283, EC 2.6.1.11). Catalysed by acetylornithine/N-succinyldiaminopimelate aminotransferase: argD (UM93_02065).
5. N-Acetylornithine <=> L-Ornithine. N-Acetylornithine + L-Glutamate <=> L-Ornithine + N-Acetyl-L-glutamate (R02282, EC 2.3.1.35). Catalysed by glutamate N-acetyltransferase / amino-acid N-acetyltransferase: UM93_02055.

Further reactions:
  L-Arginine => L-Ornithine + Urea. L-Arginine + H2O <=> L-Ornithine + Urea (R00551, EC 3.5.3.1). Catalysed by arginase: UM93_15450.
  L-Glutamate <=> Ammonia. L-Glutamate + NAD+ + H2O <=> 2-Oxoglutarate + Ammonia + NADH + H+ (R00243, EC 1.4.1.2). Catalysed by glutamate dehydrogenase: UM93_07705.
  L-Glutamine => Ammonia. L-Glutamine + H2O <=> L-Glutamate + Ammonia (R00256, EC 3.5.1.2, 6.3.5.5). Catalysed by carbamoyl-phosphate synthase large subunit: carB; carbamoyl-phosphate synthase small subunit: UM93_04715; phosphoribosylformylglycinamidine synthase subunit PurQ / glutaminase: UM93_15475.
  2-Oxoglutarate => L-Glutamate. L-Alanine + 2-Oxoglutarate <=> Pyruvate + L-Glutamate (R00258, EC 2.6.1.2). Catalysed by alanine-synthesizing transaminase: UM93_08800.
  2-Oxoglutarate => L-Glutamate. L-Aspartate + 2-Oxoglutarate <=> Oxaloacetate + L-Glutamate (R00355, EC 2.6.1.1). Catalysed by aspartate aminotransferase: UM93_01530, UM93_09975.

Modules complete in this genome:
  Ornithine biosynthesis, glutamate => ornithine (M00028)
  Arginine biosynthesis, ornithine => arginine (M00844)
  Ornithine-ammonia cycle (M00978)
